RNA processing > pre-mRNA splicing > U12-type-intron-specific minor spliceosome > U11 small nuclear ribonucleoprotein particle (snRNP) > protein factor (U11-35K)
Chenopodium quinoa, MapMan bin assignment (PLAZA 5.0)

Identifier: 16.2.4.1.1
Parent bin: RNA processing > pre-mRNA splicing > U12-type-intron-specific minor spliceosome > U11 small nuclear ribonucleoprotein particle (snRNP)

Genes assigned to this bin (2):
- AUR62002598
- AUR62030020
